Organism: Odontophorus gujanensis. Proteins placed by automatic annotation (unreviewed entries).

Member: succinate-semialdehyde dehydrogenase (NAD(+)) (EC 1.2.1.24); succinate-semialdehyde dehydrogenase [NAD(P)(+)] (EC 1.2.1.16). Genes: Aldh5a1 (ODOGUJ_R12940, A0A7K9Y629)
  succinate semialdehyde + NAD(+) + H2O = succinate + NADH + 2 H(+) [RHEA:13217]

Pathway: 4-aminobutanoate degradation (amino-acid degradation) in Odontophorus gujanensis.
